Organism: Eucalyptus grandis
Source: MapMan bin assignment (PLAZA 5.0)

Genes assigned to this bin (1):
- LOC104450918 (replication factor C subunit 2)

MapMan bin: Cell cycle organisation > DNA replication > elongation > DNA-tracking platform > PCNA sliding clamp loader complex > component RFC4
Identifier: 13.2.3.4.2.4
Parent bin: Cell cycle organisation > DNA replication > elongation > DNA-tracking platform > PCNA sliding clamp loader complex
